Mismatch repair - Pseudomonas denitrificans (nom. rej.)
KEGG pathway pden03430
Organism: Pseudomonas denitrificans (nom. rej.) (Prokaryotes > Bacteria > other Gammaproteobacteria > Halopseudomonas)
The steps and any description are KEGG's general ones. This genome's genes are matched to them by orthology.
Class: Genetic Information Processing > Replication and repair

DNA mismatch repair (MMR) is a highly conserved biological pathway that plays a key role in maintaining genomic stability. MMR corrects DNA mismatches generated during DNA replication, thereby preventing mutations from becoming permanent in dividing cells. MMR also suppresses homologous recombination and was recently shown to play a role in DNA damage signaling. Defects in MMR are associated with genome-wide instability, predisposition to certain types of cancer including HNPCC, resistance to certain chemotherapeutic agents, and abnormalities in meiosis and sterility in mammalian systems. The Escherichia coli MMR pathway has been extensively studied and is well characterized. In E. coli, the mismatch-activated MutS-MutL-ATP complex licenses MutH to incise the nearest unmethylated GATC sequence. UvrD and an exonuclease generate a gap. This gap is filled by pol III and DNA ligase. The GATC sites are then methylated by Dam. Several human MMR proteins have been identified based on their homology to E. coli MMR proteins. These include human homologs of MutS and MutL. Although E. coli MutS and MutL proteins are homodimers, human MutS and MutL homologs are heterodimers. The role of hemimethylated dGATC sites as a signal for strand discrimination is not conserved from E. coli to human. Human MMR is presumed to be nick-directed in vivo, and is thought to discriminate daughter and template strands using a strand-specific nick.

Genes
  mutS (F1C79_01610): DNA mismatch repair protein MutS [K03555]
  mutL (F1C79_20965): DNA mismatch repair endonuclease MutL [K03572]
  uvrD (F1C79_24020): DNA helicase II [K03657; EC 5.6.2.4]
  sbcB (F1C79_18650): exodeoxyribonuclease I [K01141; EC 3.1.11.1]
  F1C79_17005: exodeoxyribonuclease VII large subunit [K03601; EC 3.1.11.6]
  F1C79_29285: exodeoxyribonuclease VII small subunit [K03602; EC 3.1.11.6]
  recJ (F1C79_00800): single-stranded-DNA-specific exonuclease RecJ [K07462; EC 3.1.-.-]
  ssb (F1C79_28425): single-stranded DNA-binding protein [K03111]
  dnaN (F1C79_24605): DNA polymerase III subunit beta [K02338; EC 2.7.7.7]
  F1C79_12645: DNA polymerase III subunit gamma/tau [K02343; EC 2.7.7.7]
  F1C79_28835: DNA polymerase III subunit delta [K02340; EC 2.7.7.7]
  F1C79_13430: DNA polymerase III subunit delta' [K02341; EC 2.7.7.7]
  dnaQ (F1C79_04230): DNA polymerase III subunit epsilon [K02342; EC 2.7.7.7]
  F1C79_15720: 3'-5' exonuclease [K02342; EC 2.7.7.7]
  F1C79_17580: DNA polymerase III subunit chi [K02339; EC 2.7.7.7]
  ligA (F1C79_12675): NAD-dependent DNA ligase LigA [K01972; EC 6.5.1.2]
